Organism: Pseudoroseomonas cervicalis PL22-11A, genome GCF_027920465.1 (Alphaproteobacteria); 3 of 8 orthologous groups of one pathway present.

- CysI, Sulfite reductase beta subunit (hemoprotein) (COG0155; EC 1.8.1.2): PFY06_RS02335 (WP_271136842.1, 393 aa)
  hydrogen sulfide + 3 NADP(+) + 3 H2O = sulfite + 3 NADPH + 4 H(+)
- CysE, Serine acetyltransferase (COG1045; EC 2.3.1.30): PFY06_RS12235 (WP_271135521.1, 277 aa), PFY06_RS20875 (WP_271138636.1, 258 aa)
  L-serine + acetyl-CoA = O-acetyl-L-serine + CoA
- CysK, Cysteine synthase (COG0031; EC 2.5.1.47): PFY06_RS08595 (WP_271137946.1, 323 aa), PFY06_RS14350 (WP_271135900.1, 333 aa)
  O-acetyl-L-serine + hydrogen sulfide = L-cysteine + acetate
Not found in this genome: CysN (COG2895), MET3 (COG2046), CysC (COG0529), CysH (COG0175), CysJ (COG0369)

Pathway or system: Cysteine biosynthesis.
